Spermidine biosynthesis in Pseudacidovorax intermedius

Class: Amine and polyamine biosynthesis. Proteins placed by automatic annotation (unreviewed entries).

Sub-pathway: spermidine from putrescine
Step 1 of 1: spermidine synthase (EC 2.5.1.16). Genes: speE (NS331_03910, A0A147H8B5), speE (DFR41_1011074, A0A370FU85)
  S-adenosyl 3-(methylsulfanyl)propylamine + putrescine = S-methyl-5'-thioadenosine + spermidine + H(+) [RHEA:12721]
